IRX3
Organism: Arabidopsis thaliana

Ligands in cell-cell communication lists:
CTL2 (Chitinase-like protein 2): listed by PlantPhoneDB; from STRING
GH9B5: listed by PlantPhoneDB; from STRING
IRX12 (Laccase-4): listed by PlantPhoneDB; from STRING
IRX15 (Protein IRREGULAR XYLEM 15): listed by PlantPhoneDB; from STRING
LAC17 (Laccase-17): listed by PlantPhoneDB; from STRING